L-serine biosynthesis in Streptomyces roseus

Class: Amino-acid biosynthesis. Proteins placed by automatic annotation (unreviewed entries).

Sub-pathway: L-serine from 3-phospho-D-glycerate
Step 1 of 3: phosphoglycerate dehydrogenase (EC 1.1.1.95); 2-oxoglutarate reductase (EC 1.1.1.399). Genes: ACS04_08950 (A0A0J6XQ77)
  (2R)-3-phosphoglycerate + NAD(+) = 3-phosphooxypyruvate + NADH + H(+) [RHEA:12641]
  (R)-2-hydroxyglutarate + NAD(+) = 2-oxoglutarate + NADH + H(+) [RHEA:49612]
Step 2 of 3: phosphoserine transaminase (EC 2.6.1.52). Genes: serC (ACS04_07920, A0A0J6XQU2)
  O-phospho-L-serine + 2-oxoglutarate = 3-phosphooxypyruvate + L-glutamate [RHEA:14329]
  4-(phosphooxy)-L-threonine + 2-oxoglutarate = (R)-3-hydroxy-2-oxo-4-phosphooxybutanoate + L-glutamate [RHEA:16573]
Step 3 of 3: phosphoserine phosphatase (EC 3.1.3.3). Genes: ACS04_13285 (A0A0J6XRN7)
  O-phospho-D-serine + H2O = D-serine + phosphate [RHEA:24873]
  O-phospho-L-serine + H2O = L-serine + phosphate [RHEA:21208]
